Staphyloxanthin biosynthesis in Planomicrobium soli

Class: Carotenoid biosynthesis. Proteins placed by automatic annotation (unreviewed entries).

Other members. Genes: B0H99_102221 (A0A2P8H5N2)
